Vitamin B6 metabolism in Oscillibacter sp. CAG:241 & CIM:MAG 164 1 (metagenomic species pangenome msp_0352)
Subsystem of Gut microbiome atlas model msp_0352, a genome-scale metabolic model of Oscillibacter sp. CAG:241 & CIM:MAG 164 1 (metagenomic species pangenome msp_0352). It holds 5 reactions.
The model file names no subsystems; reactions are grouped by the subsystem or pathway that their identifiers have in BiGG, VMH, KEGG or MetaCyc, so a group may be only a fragment of its pathway.

1. ATP:pyridoxal 5'-phosphotransferase, EC 2.7.1.35
   ATP + Pyridoxal → ADP + Pyridoxal phosphate  (cytosol)

2. ATP:pyridoxal 5'-phosphotransferase, EC 2.7.1.35
   ATP + Pyridoxol → ADP + Pyridoxine phosphate  (cytosol)

3. ATP:pyridoxal 5'-phosphotransferase, EC 2.7.1.35
   ATP + PM → ADP + Pyridoxamine phosphate  (cytosol)

4. O-Phospho-4-hydroxy-L-threonine:2-oxoglutarate aminotransferase, EC 2.6.1.52
   2-Oxoglutarate + 4-(Phosphonooxy)-threonine ⇌ L-Glutamate + 2-Oxo-3-hydroxy-4-phosphobutanoate  (cytosol)

5. O-Phospho-4-hydroxy-L-threonine phospho-lyase (adding water), EC 4.2.3.1
   H2O + 4-(Phosphonooxy)-threonine → Phosphate + H+ + 4-Hydroxy-L-threonine  (cytosol)